A KEGG organism pathway
Organism: Photobacterium atrarenae (Prokaryotes > Bacteria > other Gammaproteobacteria > Photobacterium)
Genes are placed on KEGG's reference pathway by orthology. The organism may not use every step.
Only part of this genome's gene assignments is listed here.

## Reactions
* L-Glutamate => L-Glutamyl 5-phosphate. ATP + L-Glutamate <=> ADP + L-Glutamyl 5-phosphate (R00239, EC 2.7.2.11). Catalysed by glutamate 5-kinase: proB (NNL38_12160).
* L-Glutamyl 5-phosphate => L-Glutamate 5-semialdehyde. L-Glutamate 5-semialdehyde + Orthophosphate + NADP+ <=> L-Glutamyl 5-phosphate + NADPH + H+ (R03313, EC 1.2.1.41). Catalysed by glutamate-5-semialdehyde dehydrogenase: NNL38_12155.

Name of this pathway: Carbapenem biosynthesis - Photobacterium atrarenae
KEGG pathway pate00332
Class: Metabolism > Biosynthesis of other secondary metabolites

Carbapenems are broad-spectrum beta-lactam antibiotics, which are often considered as the antibiotics of last resort. A naturally occurring carbapenem, thienamycin, was first discovered in Streptomyces cattleya. This diagram shows how a simple carbapenem, carbapenem-3-carboxylate, is synthesized from malonyl-CoA and pyrroline-5-carboxylate. For structurally complex carbapenems, such as thienamycin, olivanic acid, epi-thienamycin and carbapenems of the OA-6129 group, uncertainty remains about the mechanism and timing for the inversion of the C-5 carbapenam bridgehead, the desaturation of the C-2/C-3 bond and the attachment of the C-2 and C-6 side chains.
